Galactose metabolism in Piptocephalis cylindrospora

Class: Carbohydrate metabolism. Proteins placed by automatic annotation (unreviewed entries).

Member: UDP-glucose 4-epimerase (EC 5.1.3.2). Genes: BJ684DRAFT_20453 (A0A4P9Y2I0)
  UDP-alpha-D-glucose = UDP-alpha-D-galactose [RHEA:22168]
